Transport in Blattabacterium sp. (Blaberus giganteus)
Subsystem of KBase model GCF_000262715.1, a genome-scale metabolic model of Blattabacterium sp. (Blaberus giganteus). It holds 13 reactions and 3 genes.
The model file names no subsystems; reactions are grouped by the subsystem or pathway that their identifiers have in BiGG, VMH, KEGG or MetaCyc, so a group may be only a fragment of its pathway.

reaction | equation | compartment | EC | gene rule | PMID
phosphate ABC transporter permease protein | PPi [cytosol] + H+ [cytosol] => PPi [extracellular space] + H+ [extracellular space] | several | - | BGIGA_RS01345 | -
cytochrome oxidase bo3 (ubiquinol-8: 2.5 protons) | 0.5 O2 [cytosol] + 2.5 H+ [cytosol] + Ubiquinol-8 [cytosol] => H2O [cytosol] + 2.5 H+ [extracellular space] + Ubiquinone-8 [cytosol] | several | - | BGIGA_RS02370 | -
Mg2+-importing ATPase | H2O [cytosol] + ATP [cytosol] + Mg [extracellular space] => ADP [cytosol] + Phosphate [cytosol] + H+ [cytosol] + Mg [cytosol] | several | 3.6.3.2, 7.2.2.m | - | -
Inorganic phosphate transporter | Phosphate [extracellular space] + H+ [extracellular space] <=> Phosphate [cytosol] + H+ [cytosol] | several | 2.A.20.-.- | BGIGA_RS01345 | -
O2 transport via diffusion | O2 [extracellular space] <=> O2 [cytosol] | several | - | - | -
CO2 transporter via diffusion | CO2 [extracellular space] <=> CO2 [cytosol] | several | - | - | -
ammonium transport out via K+ antiport | NH3 [extracellular space] + K+ [cytosol] => NH3 [cytosol] + K+ [extracellular space] | several | - | - | -
ZN2t4 | Zn2+ [extracellular space] + H+ [cytosol] + K+ [cytosol] => Zn2+ [cytosol] + H+ [extracellular space] + K+ [extracellular space] | several | - | - | -
chlorideion transport out via diffusion | Cl- [extracellular space] => Cl- [cytosol] | several | - | - | -
sulfate transport in via proton symport | Sulfate [extracellular space] + H+ [extracellular space] => Sulfate [cytosol] + H+ [cytosol] | several | 2.A.53.-.- | - | -
cobalt transport in/out via permease (no H+) | Co2+ [extracellular space] => Co2+ [cytosol] | several | - | - | -
Copper transport via ABC system | H2O [cytosol] + ATP [cytosol] + Cu2+ [extracellular space] => ADP [cytosol] + Phosphate [cytosol] + Cu2+ [cytosol] + H+ [cytosol] | several | - | BGIGA_RS01100 | -
Copper-transporting ATPase | H2O [cytosol] + ATP [cytosol] + Cu2+ [cytosol] => ADP [cytosol] + Phosphate [cytosol] + Cu2+ [extracellular space] + H+ [cytosol] | several | 3.6.3.-, 3.6.3.4, 3.A.3.-.- | BGIGA_RS01100 | -